Proline biosynthesis in Sphingopyxis alaskensis RB2256

Genome GCF_000013985.1 (Alphaproteobacteria); 3 of 4 orthologous groups present.

- ProB, Glutamate 5-kinase (COG0263; EC 2.7.2.11): SALA_RS11300 (WP_011542504.1, 368 aa)
- ProA, Gamma-glutamyl phosphate reductase (COG0014; EC 1.2.1.41): SALA_RS02920 (WP_041383606.1, 428 aa)
- ProC, Pyrroline-5-carboxylate reductase (COG0345; EC 1.5.1.2): SALA_RS00240 (WP_041382874.1, 276 aa)
Not found in this genome: OCDMu (COG2423)
